Pathway: Phenylalanine metabolism - Chitinophaga pendula
KEGG pathway chf00360
Organism: Chitinophaga pendula (Prokaryotes > Bacteria > Bacteroidota > Chitinophaga)
Projected from a reference pathway through KEGG orthologs, so not all of it need apply to this organism.
Only part of this genome's gene assignments is listed here.
Class: Metabolism > Amino acid metabolism

Phenylacetate degradation, phenylaxetate => acetyl-CoA/succinyl-CoA (module M00878, partly present)
1) Phenylacetic acid => Phenylacetyl-CoA. ATP + Phenylacetic acid + CoA <=> AMP + Diphosphate + Phenylacetyl-CoA (R02539, EC 6.2.1.30). Catalysed by phenylacetate-CoA ligase: KTO58_17660.
2) Phenylacetyl-CoA => 2-(1,2-Epoxy-1,2-dihydrophenyl)acetyl-CoA. Phenylacetyl-CoA + Oxygen + NADPH + H+ <=> 2-(1,2-Epoxy-1,2-dihydrophenyl)acetyl-CoA + H2O + NADP+ (R09838, EC 1.14.13.149). Catalysed by ring-1,2-phenylacetyl-CoA epoxidase subunit PaaA: paaA (KTO58_23725); ring-1,2-phenylacetyl-CoA epoxidase subunit PaaB: paaB (KTO58_23720); ring-1,2-phenylacetyl-CoA epoxidase subunit PaaC: paaC (KTO58_23715); ring-1,2-phenylacetyl-CoA epoxidase subunit PaaD: paaJ (KTO58_23710).
3) 2-(1,2-Epoxy-1,2-dihydrophenyl)acetyl-CoA <=> 2-Oxepin-2(3H)-ylideneacetyl-CoA (R09837, EC 5.3.3.18). Catalysed by 2-(1,2-epoxy-1,2-dihydrophenyl)acetyl-CoA isomerase: KTO58_24670.
4) 2-Oxepin-2(3H)-ylideneacetyl-CoA => 3-Oxo-5,6-dehydrosuberyl-CoA semialdehyde. Reaction R09836.
5) 3-Oxo-5,6-dehydrosuberyl-CoA semialdehyde => 3-Oxo-5,6-dehydrosuberyl-CoA. Reaction R09820.
6) 3-Oxo-5,6-dehydrosuberyl-CoA => 5-Carboxy-2-pentenoyl-CoA. 3-Oxo-5,6-dehydrosuberyl-CoA + CoA <=> 5-Carboxy-2-pentenoyl-CoA + Acetyl-CoA (R09839, EC 2.3.1.223). Catalysed by 2-(1,2-epoxy-1,2-dihydrophenyl)acetyl-CoA isomerase: KTO58_24670.
7) 5-Carboxy-2-pentenoyl-CoA => (3S)-3-Hydroxyadipyl-CoA. 5-Carboxy-2-pentenoyl-CoA + H2O <=> (3S)-3-Hydroxyadipyl-CoA (R06942, EC 4.2.1.17). Catalysed by enoyl-CoA hydratase: KTO58_03800.
8) (3S)-3-Hydroxyadipyl-CoA => 3-Oxoadipyl-CoA. (3S)-3-Hydroxyadipyl-CoA + NAD+ <=> 3-Oxoadipyl-CoA + NADH + H+ (R06941, EC 1.1.1.157). Catalysed by 3-hydroxybutyryl-CoA dehydrogenase: KTO58_00580, KTO58_02570, KTO58_06905, KTO58_24205.
9) 3-Oxoadipyl-CoA => Succinyl-CoA. Reaction R00829.

Further reactions
* Phenylpyruvate <=> L-Phenylalanine. L-Phenylalanine + 2-Oxoglutarate <=> Phenylpyruvate + L-Glutamate (R00694, EC 2.6.1.1, 2.6.1.9). Catalysed by aspartate aminotransferase: KTO58_03995, KTO58_18510, KTO58_24520; histidinol-phosphate aminotransferase: hisC (KTO58_17965).
* Phenylpyruvate => 2-Hydroxyphenylacetate. Phenylpyruvate + Oxygen <=> 2-Hydroxyphenylacetate + CO2 (R01372, EC 1.13.11.27). Catalysed by 4-hydroxyphenylpyruvate dioxygenase: hppD (KTO58_06180).
* L-Phenylalanine => 2-Phenylacetamide. L-Phenylalanine + Oxygen <=> 2-Phenylacetamide + CO2 (R00698, EC 1.11.1.21). Catalysed by catalase-peroxidase: katG (KTO58_11555).
